A KEGG organism pathway
Organism: Dictyostelium discoideum (cellular slime mold) (Eukaryotes > Protists > Amoebozoa > Dictyostelia)
The steps and any description are KEGG's general ones. This genome's genes are matched to them by orthology.

Reactions
Phenylpyruvate <=> L-Phenylalanine. L-Phenylalanine + 2-Oxoglutarate <=> Phenylpyruvate + L-Glutamate (R00694, EC 2.6.1.1, 2.6.1.5). Catalysed by tyrosine aminotransferase: tat (DDB_G0287515); aspartate aminotransferase, cytoplasmic: aatB (DDB_G0282493); aspartate aminotransferase, mitochondrial: aatA (DDB_G0268664).
3-(4-Hydroxyphenyl)pyruvate <=> L-Tyrosine. L-Tyrosine + 2-Oxoglutarate <=> 3-(4-Hydroxyphenyl)pyruvate + L-Glutamate (R00734, EC 2.6.1.1, 2.6.1.5). Catalysed by tyrosine aminotransferase: tat; aspartate aminotransferase, cytoplasmic: aatB; aspartate aminotransferase, mitochondrial: aatA.
L-Phenylalanine => L-Tyrosine. Tetrahydrobiopterin + L-Phenylalanine + Oxygen <=> Dihydrobiopterin + L-Tyrosine + H2O (R01795, EC 1.14.16.1). Catalysed by phenylalanine-4-hydroxylase: pah (DDB_G0278781).

Compounds on the reference map, across all species
Phosphoenolpyruvate; L-Tryptophan; L-Phenylalanine; L-Tyrosine; Anthranilate; 5-Phospho-alpha-D-ribose 1-diphosphate; Phenylpyruvate; 3,4-Dihydroxybenzoate; Chorismate; Prephenate; D-Erythrose 4-phosphate; Quinate; D-Fructose 1,6-bisphosphate; L-Aspartate 4-semialdehyde; Indole; Shikimate; 3-Hydroxybenzoate; L-Arogenate; 3-Dehydroquinate; D-Fructose 1-phosphate; 3-(4-Hydroxyphenyl)pyruvate; 5-O-(1-Carboxyvinyl)-3-phosphoshikimate; 1-(2-Carboxyphenylamino)-1-deoxy-D-ribulose 5-phosphate; 3-Dehydroshikimate; Shikimate 3-phosphate; Indoleglycerol phosphate; N-(5-Phospho-D-ribosyl)anthranilate; 2-Dehydro-3-deoxy-D-arabino-heptonate 7-phosphate; 6-Deoxy-5-ketofructose 1-phosphate; 2-Amino-3,7-dideoxy-D-threo-hept-6-ulosonic acid; L-Homophenylalanine; 2-Oxo-4-phenylbutyric acid; 2-Benzylmalic acid; 3-Benzylmalic acid; (4R,5R)-4,5-Dihydroxycyclohexa-1(6),2-diene-1-carboxylate

This pathway is Phenylalanine, tyrosine and tryptophan biosynthesis - Dictyostelium discoideum (cellular slime mold).
KEGG pathway ddi00400
Class: Metabolism > Amino acid metabolism

Related pathways
Glycolysis / Gluconeogenesis; Pentose phosphate pathway; Ubiquinone and other terpenoid-quinone biosynthesis; Tyrosine metabolism; Phenylalanine metabolism; Tryptophan metabolism; Folate biosynthesis
